Lipid metabolism > fatty acid biosynthesis > acetyl-CoA carboxylation > polymeric acetyl-CoA carboxylase complex > BC-BCCP-BADC subcomplex > regulatory subunit (BADC)
Quercus lobata, MapMan bin assignment (PLAZA 5.0)

Identifier: 5.1.3.2.3.3
Parent bin: Lipid metabolism > fatty acid biosynthesis > acetyl-CoA carboxylation > polymeric acetyl-CoA carboxylase complex > BC-BCCP-BADC subcomplex

Genes assigned to this bin (2):
- LOC115957264 (biotin/lipoyl attachment domain-containing protein)
- QL05p027895
